Protein export - Neisseria dumasiana
KEGG pathway ndu03060
Organism: Neisseria dumasiana (Prokaryotes > Bacteria > Betaproteobacteria > Neisseria)
The steps and any description are KEGG's general ones. This genome's genes are matched to them by orthology.
Class: Genetic Information Processing > Folding, sorting and degradation

Genes:
- secY (LVJ88_01840): preprotein translocase subunit SecY [K03076]
- secE (LVJ88_01115): preprotein translocase subunit SecE [K03073]
- secG (LVJ88_08030): preprotein translocase subunit SecG [K03075]
- secD (LVJ88_05825): protein translocase subunit SecD [K03072]
- secF (LVJ88_05820): protein translocase subunit SecF [K03074]
- yajC (LVJ88_05830): preprotein translocase subunit YajC [K03210]
- yidC (LVJ88_01295): membrane protein insertase YidC [K03217]
- secA (LVJ88_03520): preprotein translocase subunit SecA [K03070; EC 7.4.2.8]
- secB (LVJ88_03005): protein-export chaperone SecB [K03071]
- ffh (LVJ88_01025): signal recognition particle protein [K03106; EC 3.6.5.4]
- ftsY (LVJ88_11585): signal recognition particle-docking protein FtsY [K03110]
- tatA (LVJ88_03840): Sec-independent protein translocase subunit TatA [K03116]
- tatB (LVJ88_03845): Sec-independent protein translocase protein TatB [K03117]
- tatC (LVJ88_03850): twin-arginine translocase subunit TatC [K03118]
- lepB (LVJ88_04155): signal peptidase I [K03100; EC 3.4.21.89]
- lspA (LVJ88_05675): signal peptidase II [K03101; EC 3.4.23.36]
- lspA (LVJ88_07240): signal peptidase II [K03101; EC 3.4.23.36]
